Peptidoglycan biosynthesis in Anaerobranca californiensis DSM 14826

Class: Cell wall biogenesis. Proteins placed by automatic annotation (unreviewed entries).

Member: D-alanine--D-alanine ligase (EC 6.3.2.4). Genes: ddl (SAMN02745227_00425, A0A1M6L9G3)
  2 D-alanine + ATP = D-alanyl-D-alanine + ADP + phosphate + H(+) [RHEA:11224]
Member: UDP-N-acetylmuramate dehydrogenase (EC 1.3.1.98). Genes: murB (SAMN02745227_00258, A0A1M6KUN5), murB (SAMN02745227_01657, A0A1M6Q5L3)
  UDP-N-acetyl-alpha-D-muramate + NADP(+) = UDP-N-acetyl-3-O-(1-carboxyvinyl)-alpha-D-glucosamine + NADPH + H(+) [RHEA:12248]
Member: glutamate racemase (EC 5.1.1.3). Genes: murI (SAMN02745227_01356, A0A1M6P723)
  L-glutamate = D-glutamate [RHEA:12813]
Member: UDP-N-acetylmuramoyl-L-alanine--D-glutamate ligase (EC 6.3.2.9). Genes: murD (SAMN02745227_00260, A0A1M6KUX8)
  UDP-N-acetyl-alpha-D-muramoyl-L-alanine + D-glutamate + ATP = UDP-N-acetyl-alpha-D-muramoyl-L-alanyl-D-glutamate + ADP + phosphate + H(+) [RHEA:16429]
Member: UDP-N-acetylglucosamine 1-carboxyvinyltransferase (EC 2.5.1.7). Genes: murA (SAMN02745227_00257, A0A1M6KUU7), murA (SAMN02745227_00657, A0A1M6M4Q3), murA (SAMN02745227_00755, A0A1M6MBN7)
  phosphoenolpyruvate + UDP-N-acetyl-alpha-D-glucosamine = UDP-N-acetyl-3-O-(1-carboxyvinyl)-alpha-D-glucosamine + phosphate [RHEA:18681]
Member: UDP-N-acetylmuramate--L-alanine ligase (EC 6.3.2.8). Genes: murC (SAMN02745227_01853, A0A1M6QT54)
  UDP-N-acetyl-alpha-D-muramate + L-alanine + ATP = UDP-N-acetyl-alpha-D-muramoyl-L-alanine + ADP + phosphate + H(+) [RHEA:23372]
Member: UDP-N-acetylmuramoyl-L-alanyl-D-glutamate--2,6-diaminopimelate ligase (EC 6.3.2.13). Genes: murE (SAMN02745227_00263, A0A1M6KVD1)
  UDP-N-acetyl-alpha-D-muramoyl-L-alanyl-D-glutamate + meso-2,6-diaminopimelate + ATP = UDP-N-acetyl-alpha-D-muramoyl-L-alanyl-gamma-D-glutamyl-meso-2,6-diaminopimelate + ADP + phosphate + H(+) [RHEA:23676]
Member: peptidoglycan glycosyltransferase (EC 2.4.99.28). Genes: SAMN02745227_00536 (A0A1M6LJL7), SAMN02745227_00689 (A0A1M6M6X9), rodA (SAMN02745227_01138, A0A1M6NIX7), SAMN02745227_01555 (A0A1M6PTQ5)
  [GlcNAc-(1->4)-Mur2Ac(oyl-L-Ala-gamma-D-Glu-L-Lys-D-Ala-D-Ala)](n)-di-trans,octa-cis-undecaprenyl diphosphate + beta-D-GlcNAc-(1->4)-Mur2Ac(oyl-L-Ala-gamma-D-Glu-L-Lys-D-Ala-D-Ala)-di-trans,octa-cis-undecaprenyl diphosphate = [GlcNAc-(1->4)-Mur2Ac(oyl-L-Ala-gamma-D-Glu-L-Lys-D-Ala-D-Ala)](n+1)-di-trans,octa-cis-undecaprenyl diphosphate + di-trans,octa-cis-undecaprenyl diphosphate + H(+) [RHEA:23708]
Member: UDP-N-acetylmuramoyl-tripeptide--D-alanyl-D-alanine ligase (EC 6.3.2.10). Genes: murF (SAMN02745227_00262, A0A1M6KV47)
  D-alanyl-D-alanine + UDP-N-acetyl-alpha-D-muramoyl-L-alanyl-gamma-D-glutamyl-meso-2,6-diaminopimelate + ATP = UDP-N-acetyl-alpha-D-muramoyl-L-alanyl-gamma-D-glutamyl-meso-2,6-diaminopimeloyl-D-alanyl-D-alanine + ADP + phosphate + H(+) [RHEA:28374]
Member: phospho-N-acetylmuramoyl-pentapeptide-transferase (EC 2.7.8.13). Genes: mraY (SAMN02745227_00261, A0A1M6KV45)
  UDP-N-acetyl-alpha-D-muramoyl-L-alanyl-gamma-D-glutamyl-meso-2,6-diaminopimeloyl-D-alanyl-D-alanine + di-trans,octa-cis-undecaprenyl phosphate = di-trans,octa-cis-undecaprenyl diphospho-N-acetyl-alpha-D-muramoyl-L-alanyl-D-glutamyl-meso-2,6-diaminopimeloyl-D-alanyl-D-alanine + UMP [RHEA:28386]
Member: undecaprenyldiphospho-muramoylpentapeptide beta-N-acetylglucosaminyltransferase (EC 2.4.1.227). Genes: murG (SAMN02745227_00842, A0A1M6MMH9)
  di-trans,octa-cis-undecaprenyl diphospho-N-acetyl-alpha-D-muramoyl-L-alanyl-D-glutamyl-meso-2,6-diaminopimeloyl-D-alanyl-D-alanine + UDP-N-acetyl-alpha-D-glucosamine = di-trans,octa-cis-undecaprenyl diphospho-[N-acetyl-alpha-D-glucosaminyl-(1->4)]-N-acetyl-alpha-D-muramoyl-L-alanyl-D-glutamyl-meso-2,6-diaminopimeloyl-D-alanyl-D-alanine + UDP + H(+) [RHEA:31227]
Other members. Genes: murJ (SAMN02745227_00002, A0A1M6K641), SAMN02745227_00321 (A0A1M6L0D8), SAMN02745227_00330 (A0A1M6L0U0), SAMN02745227_00354 (A0A1M6L3A4), murJ (SAMN02745227_01100, A0A1M6NB93), SAMN02745227_01333 (A0A1M6P504), SAMN02745227_01467 (A0A1M6PJY8)
